One subsystem of EMBL GEMs Kaistia adipata DSM 17808, a genome-scale metabolic model of Kaistia adipata DSM 17808: 21 reactions and 27 genes.
The model file names no subsystems; reactions are grouped by the subsystem or pathway that their identifiers have in BiGG, VMH, KEGG or MetaCyc, so a group may be only a fragment of its pathway.

reaction | equation | compartment | EC | gene rule | PMID
3-deoxy-D-arabino-heptulosonate 7-phosphate synthetase | D-Erythrose 4-phosphate + H2O + Phosphoenolpyruvate => 2-Dehydro-3-deoxy-D-arabino-heptonate 7-phosphate + Phosphate | cytosol | 2.5.1.54 | WP_029074039.1 or WP_029075400.1 | -
3-dehydroquinate synthase | 2-Dehydro-3-deoxy-D-arabino-heptonate 7-phosphate => 3-Dehydroquinate + Phosphate | cytosol | 4.2.3.4 | WP_029075539.1 | -
3-dehydroquinate dehydratase, irreversible | 3-Dehydroquinate => 3-Dehydroshikimate + H2O | cytosol | 4.2.1.10 | WP_029074013.1 or WP_029074315.1 | -
Shikimate dehydrogenase | 3-Dehydroshikimate + H+ + NADPH <=> NADP+ + Shikimate | cytosol | 1.1.1.282 | WP_051231950.1 | -
Shikimate kinase | ATP + Shikimate => ADP + H+ + Shikimate 5-phosphate | cytosol | 2.7.1.71 | WP_029075538.1 | -
3-phosphoshikimate 1-carboxyvinyltransferase | Phosphoenolpyruvate + Shikimate 5-phosphate <=> 5-O-(1-Carboxyvinyl)-3-phosphoshikimate + Phosphate | cytosol | 2.5.1.19 | WP_029075758.1 or WP_029077161.1 | -
Chorismate synthase | 5-O-(1-Carboxyvinyl)-3-phosphoshikimate => Chorismate + Phosphate | cytosol | 4.2.3.5 | WP_029075780.1 | -
Anthranilate synthase | Chorismate + L-Glutamine => Anthranilate + L-Glutamate + H+ + Pyruvate | cytosol | 4.1.3.27 | WP_029073897.1 or (WP_029073896.1 and WP_029073897.1) | -
Anthranilate phosphoribosyltransferase | Anthranilate + 5-Phospho-alpha-D-ribose 1-diphosphate => Diphosphate + N-(5-Phospho-D-ribosyl)anthranilate | cytosol | 2.4.2.18 | WP_029073897.1 or WP_029073898.1 | -
Phosphoribosylanthranilate isomerase (irreversible) | N-(5-Phospho-D-ribosyl)anthranilate => 1-(2-Carboxyphenylamino)-1-deoxy-D-ribulose 5-phosphate | cytosol | 5.3.1.24 | WP_029077166.1 | -
Indole-3-glycerol-phosphate synthase | 1-(2-Carboxyphenylamino)-1-deoxy-D-ribulose 5-phosphate + H+ => C'-(3-Indolyl)-glycerol 3-phosphate + CO2 + H2O | cytosol | 4.1.1.48 | WP_029073899.1 | -
Tryptophan synthase (indoleglycerol phosphate) | C'-(3-Indolyl)-glycerol 3-phosphate + L-Serine => Glyceraldehyde 3-phosphate + H2O + L-Tryptophan | cytosol | 4.2.1.20 | WP_029077167.1 and WP_029077168.1 | -
Tryptophan synthase (indoleglycerol phosphate) | C'-(3-Indolyl)-glycerol 3-phosphate => Glyceraldehyde 3-phosphate + Indole | cytosol | 4.2.1.20 | WP_029077168.1 | -
Tryptophan synthase (indole) | Indole + L-Serine => H2O + L-Tryptophan | cytosol | 4.2.1.20 | WP_029077167.1 | -
Phenylalanine transaminase | 2-Oxoglutarate + L-Phenylalanine <=> L-Glutamate + Phenylpyruvate | cytosol | 2.6.1.9 | WP_029074359.1 or WP_029075160.1 or WP_029075623.1 or WP_029076305.1 or WP_029076359.1 or WP_029076808.1 or WP_051231898.1 | -
Tyrosine transaminase | 2-Oxoglutarate + L-Tyrosine <=> 3-(4-Hydroxyphenyl)pyruvate + L-Glutamate | cytosol | 2.6.1.1, 2.6.1.5, 2.6.1.57 | WP_029074359.1 or WP_029075160.1 or WP_029075623.1 or WP_029076305.1 or WP_029076808.1 or WP_051231898.1 | -
Indolepyruvate ferredoxin oxidoreductase (phenylpyvurate) | CoA + Phenylpyruvate + Ferredoxin (oxidized form 4:2) <=> CO2 + H+ + Phenylacetyl-CoA + Ferredoxin (reduced form 4:2) | cytosol | - | - | -
Chorismate mutase | Chorismate => Prephenate | cytosol | 5.4.99.5 | WP_084639928.1 | -
Prephenate dehydrogenase | NAD+ + Prephenate => 3-(4-Hydroxyphenyl)pyruvate + CO2 + NADH | cytosol | 1.3.1.12 | WP_029075161.1 or WP_029077161.1 | -
Prephenate dehydratase | H+ + Prephenate => CO2 + H2O + Phenylpyruvate | cytosol | 4.2.1.91 | WP_029076974.1 or WP_084639928.1 | -
Indole 3 pyruvate decarboxylase | H+ + Indolepyruvate <=> CO2 + Indole 3 acetaldehyde | cytosol | 4.1.1.74 | - | -

Subsystem: Tyrosine, Tryptophan, and Phenylalanine Metabolism